One subsystem of EMBL GEMs Aminomonas paucivorans DSM 12260, a genome-scale metabolic model of Aminomonas paucivorans DSM 12260: 3 reactions and 3 genes.
The model file names no subsystems; reactions are grouped by the subsystem or pathway that their identifiers have in BiGG, VMH, KEGG or MetaCyc, so a group may be only a fragment of its pathway.

1. Butyrate kinase, EC 2.7.2.7
   ATP + Butyrate (n-C4:0) → ADP + Butanoyl phosphate  (cytosol)
   Genes: WP_006299931.1 or WP_006301760.1

2. Phosphate butyryltransferase, EC 2.3.1.19
   Butanoyl-CoA + Phosphate ⇌ CoA + Butanoyl phosphate  (cytosol)
   Genes: WP_006300083.1

3. HCO3 equilibration reaction, EC 4.2.1.1
   CO2 + H2O ⇌ H+ + Bicarbonate  (cytosol)
   Genes: none (spontaneous)

Subsystem: Butanoate metabolism